# D-Amino acid metabolism - Mesorhizobium sp. WSM1497
KEGG pathway mesw00470
Organism: Mesorhizobium sp. WSM1497 (Prokaryotes > Bacteria > Alphaproteobacteria > Mesorhizobium)
Derived from the reference map by orthology, which does not show that the pathway is active here.
Class: Metabolism > Metabolism of other amino acids

## Hydroxyproline degradation, trans-4-hydroxy-L-proline => 2-oxoglutarate (module M00948, partly present)
1. Hydroxyproline <=> cis-4-Hydroxy-D-proline (R03296, EC 5.1.1.8). Catalysed by 4-hydroxyproline epimerase: A9K65_006350.
2. cis-4-Hydroxy-D-proline => 1-Pyrroline-4-hydroxy-2-carboxylate. Reaction R11428. No gene is listed for this step.
3. 1-Pyrroline-4-hydroxy-2-carboxylate => 2,5-Dioxopentanoate. 1-Pyrroline-4-hydroxy-2-carboxylate + H2O <=> 2,5-Dioxopentanoate + Ammonia (R02280, EC 3.5.4.22). Catalysed by 1-pyrroline-4-hydroxy-2-carboxylate deaminase: A9K65_006340.
4. 2,5-Dioxopentanoate => 2-Oxoglutarate. Reaction R00264. No gene is listed for this step.

## Further reactions
cis-4-Hydroxy-D-proline => 1-Pyrroline-4-hydroxy-2-carboxylate. cis-4-Hydroxy-D-proline + Oxygen <=> 1-Pyrroline-4-hydroxy-2-carboxylate + Hydrogen peroxide (R04221, EC 1.4.3.3). Catalysed by D-amino-acid oxidase: A9K65_013795.
D-Ornithine => 5-Amino-2-oxopentanoic acid. D-Ornithine + H2O + Oxygen <=> 5-Amino-2-oxopentanoic acid + Ammonia + Hydrogen peroxide (R02457, EC 1.4.3.3). Catalysed by D-amino-acid oxidase: A9K65_013795.
D-Ornithine <=> 5-Amino-2-oxopentanoic acid. D-Ornithine + 2-Oxo acid <=> 5-Amino-2-oxopentanoic acid + D-Amino acid (R02459, EC 2.6.1.21). Catalysed by D-alanine transaminase: A9K65_019940.
D-Arginine => 5-Guanidino-2-oxopentanoate. D-Arginine + H2O + Oxygen <=> 5-Guanidino-2-oxopentanoate + Ammonia + Hydrogen peroxide (R02923, EC 1.4.3.3). Catalysed by D-amino-acid oxidase: A9K65_013795.
D-Arginine <=> 5-Guanidino-2-oxopentanoate. D-Arginine + 2-Oxo acid <=> 5-Guanidino-2-oxopentanoate + D-Amino acid (R02924, EC 2.6.1.21). Catalysed by D-alanine transaminase: A9K65_019940.
L-Arginine <=> D-Arginine (R00567, EC 5.1.1.10). Catalysed by amino-acid racemase: A9K65_006080.
L-Alanine <=> D-Alanine (R00401, EC 5.1.1.1). Catalysed by alanine racemase: A9K65_006290, A9K65_030475.
D-Alanine <=> Pyruvate. D-Alanine + 2-Oxoglutarate <=> Pyruvate + D-Glutamate (R01148, EC 2.6.1.21). Catalysed by D-alanine transaminase: A9K65_019940.
D-Alanine => D-Alanyl-D-alanine. ATP + 2 D-Alanine <=> ADP + Orthophosphate + D-Alanyl-D-alanine (R01150, EC 6.3.2.4). Catalysed by D-alanine-D-alanine ligase: A9K65_016020, A9K65_017090.
D-Alanine <=> Pyruvate. D-Amino acid + Pyruvate <=> 2-Oxo acid + D-Alanine (R01344, EC 2.6.1.21). Catalysed by D-alanine transaminase: A9K65_019940.
L-Aspartate <=> D-Aspartate (R00491, EC 5.1.1.13). Catalysed by aspartate racemase: A9K65_028390.
L-Glutamine <=> D-Glutamine (R00579, EC 5.1.1.10). Catalysed by amino-acid racemase: A9K65_006080.
D-Glutamine => D-Glutamate. D-Glutamine + H2O <=> D-Glutamate + Ammonia (R01579, EC 3.5.1.2). Catalysed by glutaminase: A9K65_019175; phosphoribosylformylglycinamidine synthase subunit PurQ / glutaminase: A9K65_024105.
D-Glutamate => UDP-N-acetylmuramoyl-L-alanyl-D-glutamate. ATP + UDP-N-acetylmuramoyl-L-alanine + D-Glutamate <=> ADP + Orthophosphate + UDP-N-acetylmuramoyl-L-alanyl-D-glutamate (R02783, EC 6.3.2.9). Catalysed by UDP-N-acetylmuramoylalanine--D-glutamate ligase: A9K65_017065.
N-Acetyl-D-glutamate <=> N-Acetyl-L-glutamate (R13097, EC 5.1.1.25). Catalysed by L-Ala-D/L-Glu epimerase / N-acetyl-D-glutamate racemase: A9K65_022850.
L-Glutamate <=> D-Glutamate (R00260, EC 5.1.1.3). Catalysed by glutamate racemase: A9K65_024190.
L-Serine <=> D-Serine (R00589, EC 5.1.1.10). Catalysed by amino-acid racemase: A9K65_006080.
L-Ornithine <=> D-Ornithine (R00672, EC 5.1.1.10, 5.1.1.12). Catalysed by ornithine racemase: A9K65_031235, A9K65_031925; amino-acid racemase: A9K65_006080.
D-Phenylalanine => Phenylpyruvate. D-Phenylalanine + H2O + Quinone <=> Phenylpyruvate + Ammonia + Hydroquinone (R01374, EC 1.4.5.1). Catalysed by D-amino-acid dehydrogenase: A9K65_006305, A9K65_023185, A9K65_031930.
D-Phenylalanine <=> Phenylpyruvate. D-Phenylalanine + 2-Oxoglutarate <=> Phenylpyruvate + D-Glutamate (R01582, EC 2.6.1.21). Catalysed by D-alanine transaminase: A9K65_019940.
L-Cysteine <=> D-Cysteine (R00903, EC 5.1.1.10). Catalysed by amino-acid racemase: A9K65_006080.
L-Proline <=> D-Proline (R01255, EC 5.1.1.4). Catalysed by proline racemase: A9K65_000850.
D-Proline => 1-Pyrroline-2-carboxylate. D-Proline + Oxygen <=> 1-Pyrroline-2-carboxylate + Hydrogen peroxide (R02894, EC 1.4.3.3). Catalysed by D-amino-acid oxidase: A9K65_013795.
LL-2,6-Diaminoheptanedioate <=> meso-2,6-Diaminoheptanedioate (R02735, EC 5.1.1.7). Catalysed by diaminopimelate epimerase: A9K65_005075.
meso-2,6-Diaminoheptanedioate => L-Lysine. meso-2,6-Diaminoheptanedioate <=> L-Lysine + CO2 (R00451, EC 4.1.1.20). Catalysed by diaminopimelate decarboxylase: A9K65_007970.
L-Lysine <=> D-Lysine (R00460, EC 5.1.1.10). Catalysed by amino-acid racemase: A9K65_006080.
D-Lysine => 6-Amino-2-oxohexanoate. D-Lysine + 2-Oxo acid <=> 6-Amino-2-oxohexanoate + D-Amino acid (R02851, EC 2.6.1.21). Catalysed by D-alanine transaminase: A9K65_019940.
